Protein lipoylation via exogenous pathway in Cryomorpha ignava

Class: Protein modification. Proteins placed by automatic annotation (unreviewed entries).

Sub-pathway: protein N(6)-(lipoyl)lysine from lipoate
Step 1 of 2: lipoate--protein ligase (EC 6.3.1.20). Genes: G3O08_04010 (A0A7K3WM00)
  L-lysyl-[lipoyl-carrier protein] + (R)-lipoate + ATP = N(6)-[(R)-lipoyl]-L-lysyl-[lipoyl-carrier protein] + AMP + diphosphate + H(+) [RHEA:49288]
